# Staphylococcus warneri WS479

Carbohydrate-active enzymes of this genome, by CAZy family (locus or protein name [GenBank protein]).
Taxonomy ID: 1292
Lineage: cellular organisms; Bacteria; Bacillati; Bacillota; Bacilli; Caryophanales; Staphylococcaceae; Staphylococcus
Glycoside Hydrolases (GH) in 20 proteins; GlycosylTransferases (GT) in 18 proteins; Carbohydrate Esterases (CE) in 1 proteins; Carbohydrate-Binding Modules (CBM) in 5 proteins

GH1 (2): IAR39_03180 (LacG) [QNQ45123.1]; IAR39_05630 [QNQ45581.1]
GH2 (1): IAR39_07275 (UidA) [QNQ43643.1]
GH3 (1): IAR39_07230 [QNQ43634.1]
GH13 (2): IAR39_00285 [QNQ44622.1]; IAR39_07765 (TreC) [QNQ43734.1]
GH25 (1): IAR39_07345 [QNQ43657.1]
GH32 (1): IAR39_02420 [QNQ44991.1]
GH73 (6): IAR39_04015 [QNQ45277.1]; IAR39_10245 [QNQ44183.1]; IAR39_03225 [QNQ45131.1]; IAR39_10985 [QNQ44322.1]; IAR39_01535 [QNQ44861.1]; IAR39_05890 [QNQ45630.1]
GH170 (1): IAR39_04060 [QNQ45286.1]
GHnc (4): IAR39_04680 [QNQ45402.1]; IAR39_05405 [QNQ45540.1]; IAR39_02685 [QNQ45037.1]; IAR39_05410 [QNQ45541.1]
GT2 (4): IAR39_09045 [QNQ43958.1]; IAR39_04380 [QNQ45346.1]; IAR39_08355 [QNQ43825.1]; IAR39_08705 [QNQ43893.1]
GT4 (5): IAR39_04360 [QNQ45342.1]; IAR39_06395 (GtfA) [QNQ43481.1]; IAR39_07710 [QNQ43725.1]; IAR39_00085 (BshA) [QNQ44583.1]; IAR39_04990 [QNQ45460.1]
GT8 (1): IAR39_06400 (GtfB) [QNQ43482.1]
GT26 (1): IAR39_08685 [QNQ43889.1]
GT28 (2): IAR39_10115 [QNQ44160.1]; IAR39_12235 [QNQ44551.1]
GT51 (3): IAR39_00045 [QNQ44575.1]; IAR39_01335 [QNQ44822.1]; IAR39_02050 (SgtB) [QNQ44919.1]
GT119 (2): IAR39_10545 [QNQ44242.1]; IAR39_02630 [QNQ45026.1]
CE9 (1): IAR39_09030 (NagA) [QNQ45768.1]
CBM50 (2): IAR39_00185 (EbpS) [QNQ44603.1]; IAR39_09285 [QNQ44002.1]
CBM50+CBM50 (1): IAR39_08830 [QNQ43918.1]
CBM50+CBM50+CBM50 (1): IAR39_07700 [QNQ43723.1]
CBM50+GH19 (1): IAR39_05400 [QNQ45539.1]